Pathway: Biotin metabolism - Dyella sp. GSA-30
KEGG pathway dyg00780
Organism: Dyella sp. GSA-30 (Prokaryotes > Bacteria > other Gammaproteobacteria > Dyella)
Projected from a reference pathway through KEGG orthologs, so not all of it need apply to this organism.
Class: Metabolism > Metabolism of cofactors and vitamins

Biotin (vitamin H or vitamin B7) is the essential cofactor of biotin-dependent carboxylases, such as pyruvate carboxylase and acetyl-CoA carboxylase. Mammals cannot synthesize biotin, while in bacteria, fungi, and plants it is synthesized from pimelate thioester through different pathways. In E. coli and many organisms, pimelate thioester is derived from malonyl-ACP. The pathway starts with the methylation to malonyl-ACP methyl ester, followed by the fatty acid chain elongation cycle to form pimeloyl-ACP methyl ester, which is then demethylated to form pimeloyl-ACP. Pimeloyl-ACP is converted to biotin through the final four steps in the biotin bicyclic ring assembly, which are conserved among biotin-producing organisms. In B. subtilis, biotin is derived from pimeloyl-ACP formed by oxidative cleavage of long-chain acyl-ACPs. Some bacteria synthesize biotin from pimeloyl-CoA derived from pimelate. Biotin is covalently attached to biotin-dependent carboxylase by biotin protein ligase, also known as holocarboxylase synthase in mammals, to form an active holocarboxylase. After degradation of the biotinylated carboxylase into biocytin, it is further degraded by biotinidase to release free biotin, which is recycled in holocarboxylase synthesis. Biotin is catabolized by beta-oxidation of the valeric acid side chain or oxidation of sulfur in the heterocyclic ring.

Pimeloyl-ACP biosynthesis, BioC-BioH pathway, malonyl-ACP => pimeloyl-ACP (module M00572, complete in this genome)
(1) Malonyl-[acyl-carrier protein] => Malonyl-[acp] methyl ester. S-Adenosyl-L-methionine + Malonyl-[acyl-carrier protein] <=> S-Adenosyl-L-homocysteine + Malonyl-[acp] methyl ester (R09543, EC 2.1.1.197). Catalysed by malonyl-CoA O-methyltransferase: bioC_1 (DYGSA30_05560), bioC_2 (DYGSA30_10060).
(2) Malonyl-[acp] methyl ester => 3-Ketoglutaryl-[acp] methyl ester. Malonyl-[acp] methyl ester + Malonyl-[acyl-carrier protein] <=> 3-Ketoglutaryl-[acp] methyl ester + CO2 + Acyl-carrier protein (R10115, EC 2.3.1.179, 2.3.1.41). Catalysed by 3-oxoacyl-[acyl-carrier-protein] synthase I: fabF_1 (DYGSA30_03340), fabB (DYGSA30_39320), DYGSA30_39410; 3-oxoacyl-[acyl-carrier-protein] synthase II: fabF_2 (DYGSA30_27070), fabF_3 (DYGSA30_39310).
(3) 3-Ketoglutaryl-[acp] methyl ester => 3-Hydroxyglutaryl-[acp] methyl ester. 3-Ketoglutaryl-[acp] methyl ester + NADPH + H+ <=> 3-Hydroxyglutaryl-[acp] methyl ester + NADP+ (R10116, EC 1.1.1.100). Catalysed by 3-oxoacyl-[acyl-carrier protein] reductase: DYGSA30_06420, DYGSA30_09590, DYGSA30_20940, fabG (DYGSA30_27050), DYGSA30_39430, DYGSA30_39750.
(4) 3-Hydroxyglutaryl-[acp] methyl ester => Enoylglutaryl-[acp] methyl ester. 3-Hydroxyglutaryl-[acp] methyl ester <=> Enoylglutaryl-[acp] methyl ester + H2O (R10117, EC 4.2.1.59). Catalysed by 3-hydroxyacyl-[acyl-carrier-protein] dehydratase: fabZ (DYGSA30_41460).
(5) Enoylglutaryl-[acp] methyl ester => Glutaryl-[acp] methyl ester. Enoylglutaryl-[acp] methyl ester + NADPH + H+ <=> Glutaryl-[acp] methyl ester + NADP+ (R10118, EC 1.3.1.10). Catalysed by enoyl-[acyl-carrier protein] reductase I: DYGSA30_37870.
(6) Glutaryl-[acp] methyl ester => 3-Ketopimeloyl-[acp] methyl ester. Glutaryl-[acp] methyl ester + Malonyl-[acyl-carrier protein] <=> 3-Ketopimeloyl-[acp] methyl ester + CO2 + Acyl-carrier protein (R10119, EC 2.3.1.179, 2.3.1.41). Catalysed by 3-oxoacyl-[acyl-carrier-protein] synthase I: fabF_1, fabB, DYGSA30_39410; 3-oxoacyl-[acyl-carrier-protein] synthase II: fabF_2, fabF_3.
(7) 3-Ketopimeloyl-[acp] methyl ester => 3-Hydroxypimeloyl-[acp] methyl ester. 3-Ketopimeloyl-[acp] methyl ester + NADPH + H+ <=> 3-Hydroxypimeloyl-[acp] methyl ester + NADP+ (R10120, EC 1.1.1.100). Catalysed by 3-oxoacyl-[acyl-carrier protein] reductase: DYGSA30_06420, DYGSA30_09590, DYGSA30_20940, fabG, DYGSA30_39430, DYGSA30_39750.
(8) 3-Hydroxypimeloyl-[acp] methyl ester => Enoylpimeloyl-[acp] methyl ester. 3-Hydroxypimeloyl-[acp] methyl ester <=> Enoylpimeloyl-[acp] methyl ester + H2O (R10121, EC 4.2.1.59). Catalysed by 3-hydroxyacyl-[acyl-carrier-protein] dehydratase: fabZ.
(9) Enoylpimeloyl-[acp] methyl ester => Pimeloyl-[acyl-carrier protein] methyl ester. Enoylpimeloyl-[acp] methyl ester + NADPH + H+ <=> Pimeloyl-[acyl-carrier protein] methyl ester + NADP+ (R10122, EC 1.3.1.10). Catalysed by enoyl-[acyl-carrier protein] reductase I: DYGSA30_37870.
(10) Pimeloyl-[acyl-carrier protein] methyl ester => Pimeloyl-[acyl-carrier protein]. Pimeloyl-[acyl-carrier protein] methyl ester + H2O <=> Pimeloyl-[acyl-carrier protein] + Methanol (R09725, EC 3.1.1.85). Catalysed by pimeloyl-[acyl-carrier protein] methyl ester esterase: bioH (DYGSA30_10070).

Biotin biosynthesis, pimeloyl-ACP/CoA => biotin (module M00123, complete in this genome)
(1) Pimeloyl-[acyl-carrier protein] => 8-Amino-7-oxononanoate. Pimeloyl-[acyl-carrier protein] + L-Alanine <=> 8-Amino-7-oxononanoate + Acyl-carrier protein + CO2 (R10124, EC 2.3.1.47). Catalysed by 8-amino-7-oxononanoate synthase: bioF (DYGSA30_10090).
(2) New starting compound: Pimeloyl-CoA => 8-Amino-7-oxononanoate. Pimeloyl-CoA + L-Alanine <=> 8-Amino-7-oxononanoate + CoA + CO2 (R03210, EC 2.3.1.47). Catalysed by 8-amino-7-oxononanoate synthase: bioF.
(3) 8-Amino-7-oxononanoate => 7,8-Diaminononanoate. S-Adenosyl-L-methionine + 8-Amino-7-oxononanoate <=> S-Adenosyl-4-methylthio-2-oxobutanoate + 7,8-Diaminononanoate (R03231, EC 2.6.1.62). Catalysed by adenosylmethionine---8-amino-7-oxononanoate aminotransferase: bioA (DYGSA30_18610).
(4) 7,8-Diaminononanoate => Dethiobiotin. ATP + 7,8-Diaminononanoate + CO2 <=> ADP + Orthophosphate + Dethiobiotin (R03182, EC 6.3.3.3). Catalysed by dethiobiotin synthetase: bioD (DYGSA30_12530).
(5) Dethiobiotin => Biotin. Dethiobiotin + Sulfur donor + 2 S-Adenosyl-L-methionine + 2 e- + 2 H+ <=> Biotin + 2 L-Methionine + 2 5'-Deoxyadenosine (R01078, EC 2.8.1.6). Catalysed by biotin synthase: bioB (DYGSA30_10100).

Further reactions
- 8-Amino-7-(carboxyamino)nonanoate => Dethiobiotin. 8-Amino-7-(carboxyamino)nonanoate + ATP <=> Dethiobiotin + ADP + Orthophosphate (R12934, EC 6.3.3.3). Catalysed by dethiobiotin synthetase: bioD.
- Biotin => Biotinyl-5'-AMP. ATP + Biotin <=> Diphosphate + Biotinyl-5'-AMP (R01074, EC 6.3.4.15). Catalysed by BirA family transcriptional regulator, biotin operon repressor / biotin---[acetyl-CoA-carboxylase] ligase: birA (DYGSA30_15940).
- Biotinyl-5'-AMP => Holo-[carboxylase]. Biotinyl-5'-AMP + Apo-[carboxylase] <=> AMP + Holo-[carboxylase] (R05145, EC 6.3.4.15). Catalysed by BirA family transcriptional regulator, biotin operon repressor / biotin---[acetyl-CoA-carboxylase] ligase: birA.

Modules complete in this genome
- Biotin biosynthesis, pimeloyl-ACP/CoA => biotin (M00123)
- Pimeloyl-ACP biosynthesis, BioC-BioH pathway, malonyl-ACP => pimeloyl-ACP (M00572)
